Gut microbiome atlas model msp_0979: Fructose and mannose metabolism
Organism: unclassified Christensenellaceae-Catabacteriaceae (metagenomic species pangenome msp_0979)
3 reactions.
The model file names no subsystems; reactions are grouped by the subsystem or pathway that their identifiers have in BiGG, VMH, KEGG or MetaCyc, so a group may be only a fragment of its pathway.

1. D-Glucitol:NAD+ 2-oxidoreductase (rxn00634), EC 1.1.1.14, 1.1.1.15
   NAD + Sorbitol <=> NADH + H+ + D-Fructose  (cytosol)

2. ATP:D-fructose-1-phosphate 6-phosphotransferase (rxn01492), EC 2.7.1.56
   ATP + D-fructose-1-phosphate => ADP + D-fructose-1,6-bisphosphate  (cytosol)

3. D-Fructose 1-phosphate D-glyceraldehyde-3-phosphate-lyase (rxn01870), EC 4.1.2.13
   D-fructose-1-phosphate => Glycerone-phosphate + D-Glyceraldehyde  (cytosol)